A KEGG organism pathway
Organism: Moraxella nasicaprae (Prokaryotes > Bacteria > other Gammaproteobacteria > Moraxella)
The steps and any description are KEGG's general ones. This genome's genes are matched to them by orthology.

Genes
  LU297_04530: 16S ribosomal RNA [K01977]
  LU297_05140: 16S ribosomal RNA [K01977]
  LU297_06815: 16S ribosomal RNA [K01977]
  LU297_07105: 16S ribosomal RNA [K01977]
  LU297_04515: 23S ribosomal RNA [K01980]
  LU297_05155: 23S ribosomal RNA [K01980]
  LU297_06830: 23S ribosomal RNA [K01980]
  LU297_07120: 23S ribosomal RNA [K01980]
  rrf (LU297_04510): 5S ribosomal RNA [K01985]
  rrf (LU297_05160): 5S ribosomal RNA [K01985]
  rrf (LU297_06835): 5S ribosomal RNA [K01985]
  rrf (LU297_07125): 5S ribosomal RNA [K01985]
  rpsA (LU297_09045): 30S ribosomal protein S1 [K02945]
  rpsB (LU297_06865): 30S ribosomal protein S2 [K02967]
  rpsC (LU297_03490): 30S ribosomal protein S3 [K02982]
  rpsD (LU297_03400): 30S ribosomal protein S4 [K02986]
  rpsE (LU297_03435): 30S ribosomal protein S5 [K02988]
  rpsF (LU297_00955): 30S ribosomal protein S6 [K02990]
  rpsG (LU297_06270): 30S ribosomal protein S7 [K02992]
  rpsH (LU297_03450): 30S ribosomal protein S8 [K02994]
  rpsI (LU297_01765): 30S ribosomal protein S9 [K02996]
  rpsJ (LU297_03525): 30S ribosomal protein S10 [K02946]
  rpsK (LU297_03405): 30S ribosomal protein S11 [K02948]
  rpsL (LU297_06265): 30S ribosomal protein S12 [K02950]
  rpsM (LU297_03410): 30S ribosomal protein S13 [K02952]
  rpsN (LU297_03455): 30S ribosomal protein S14 [K02954]
  rpsO (LU297_05940): 30S ribosomal protein S15 [K02956]
  rpsP (LU297_06665): 30S ribosomal protein S16 [K02959]
  rpsQ (LU297_03475): 30S ribosomal protein S17 [K02961]
  rpsR (LU297_00950): 30S ribosomal protein S18 [K02963]
  rpsS (LU297_03500): 30S ribosomal protein S19 [K02965]
  rpsT (LU297_08625): 30S ribosomal protein S20 [K02968]
  rpsU (LU297_06135): 30S ribosomal protein S21 [K02970]
  rplA (LU297_06320): 50S ribosomal protein L1 [K02863]
  rplB (LU297_03505): 50S ribosomal protein L2 [K02886]
  rplC (LU297_03520): 50S ribosomal protein L3 [K02906]
  rplD (LU297_03515): 50S ribosomal protein L4 [K02926]
  rplE (LU297_03460): 50S ribosomal protein L5 [K02931]
  rplF (LU297_03445): 50S ribosomal protein L6 [K02933]
  rplI (LU297_00945): 50S ribosomal protein L9 [K02939]
  rplJ (LU297_06325): 50S ribosomal protein L10 [K02864]
  rplK (LU297_06315): 50S ribosomal protein L11 [K02867]
  rplL (LU297_06330): 50S ribosomal protein L7/L12 [K02935]
  rplM (LU297_01760): 50S ribosomal protein L13 [K02871]
  rplN (LU297_03470): 50S ribosomal protein L14 [K02874]
  rplO (LU297_03425): 50S ribosomal protein L15 [K02876]
  rplP (LU297_03485): 50S ribosomal protein L16 [K02878]
  rplQ (LU297_03390): 50S ribosomal protein L17 [K02879]
  rplR (LU297_03440): 50S ribosomal protein L18 [K02881]
  rplS (LU297_06680): 50S ribosomal protein L19 [K02884]
  rplT (LU297_04620): 50S ribosomal protein L20 [K02887]
  rplU (LU297_07775): 50S ribosomal protein L21 [K02888]
  rplV (LU297_03495): 50S ribosomal protein L22 [K02890]
  rplW (LU297_03510): 50S ribosomal protein L23 [K02892]
  rplX (LU297_03465): 50S ribosomal protein L24 [K02895]
  rpmA (LU297_07780): 50S ribosomal protein L27 [K02899]
  rpmB (LU297_08775): 50S ribosomal protein L28 [K02902]
  rpmC (LU297_03480): 50S ribosomal protein L29 [K02904]
  rpmD (LU297_03430): 50S ribosomal protein L30 [K02907]
  LU297_04600: type B 50S ribosomal protein L31 [K02909]
  rpmF (LU297_03370): 50S ribosomal protein L32 [K02911]
  rpmG (LU297_08770): 50S ribosomal protein L33 [K02913]
  rpmH (LU297_04940): 50S ribosomal protein L34 [K02914]
  rpmI (LU297_04625): 50S ribosomal protein L35 [K02916]
  rpmJ (LU297_03415): 50S ribosomal protein L36 [K02919]
  ykgO (LU297_09505): type B 50S ribosomal protein L36 [K02919]

This pathway is Ribosome - Moraxella nasicaprae.
KEGG pathway mnc03010
Class: Genetic Information Processing > Translation
